Organism: Sphingomonas ginsenosidimutans. Proteins placed by automatic annotation (unreviewed entries).

Sub-pathway: 5-aminolevulinate from glycine
Step 1 of 1: 5-aminolevulinate synthase (EC 2.3.1.37). Genes: hemA (COA17_15550, A0A2A4HWB6)
  succinyl-CoA + glycine + H(+) = 5-aminolevulinate + CO2 + CoA [RHEA:12921]

Sub-pathway: coproporphyrinogen-III from 5-aminolevulinate
Step 1 of 4: porphobilinogen synthase (EC 4.2.1.24). Genes: COA17_15415 (A0A2A4HTA9)
  2 5-aminolevulinate = porphobilinogen + 2 H2O + H(+) [RHEA:24064]
Step 2 of 4: hydroxymethylbilane synthase (EC 2.5.1.61). Genes: hemC (COA17_09755, A0A2A4I088)
  4 porphobilinogen + H2O = hydroxymethylbilane + 4 NH4(+) [RHEA:13185]
Step 4 of 4: uroporphyrinogen decarboxylase (EC 4.1.1.37). Genes: hemE (COA17_09235, A0A2A4HYR5)
  uroporphyrinogen III + 4 H(+) = coproporphyrinogen III + 4 CO2 [RHEA:19865]

Sub-pathway: protoporphyrinogen-IX from coproporphyrinogen-III (AdoMet route)
Step 1 of 1: coproporphyrinogen dehydrogenase (EC 1.3.98.3). Genes: hemN (COA17_00430, A0A2A4I037)
  coproporphyrinogen III + 2 S-adenosyl-L-methionine = protoporphyrinogen IX + 2 5'-deoxyadenosine + 2 L-methionine + 2 CO2 [RHEA:15425]

Sub-pathway: protoporphyrin-IX from protoporphyrinogen-IX
Step 1 of 1. Genes: COA17_09240 (A0A2A4I069)
  protoporphyrinogen IX + 3 A = protoporphyrin IX + 3 AH2 [RHEA:62000]

Pathway: protoporphyrin-IX biosynthesis (porphyrin-containing compound metabolism) in Sphingomonas ginsenosidimutans.
